L-leucine biosynthesis in Candidatus Sulfurimonas marisnigri

Class: Amino-acid biosynthesis. Proteins placed by automatic annotation (unreviewed entries).

Sub-pathway: L-leucine from 3-methyl-2-oxobutanoate
Step 1 of 4: 2-isopropylmalate synthase (EC 2.3.3.13). Genes: leuA (HUE87_11165, A0A7S7LZS1)
  3-methyl-2-oxobutanoate + acetyl-CoA + H2O = (2S)-2-isopropylmalate + CoA + H(+) [RHEA:21524]
Step 2 of 4: 3-isopropylmalate dehydratase (EC 4.2.1.33). Genes: leuD (HUE87_06310, A0A7S7LZ45), leuC (HUE87_12125, A0A7S7M0D7)
  (2R,3S)-3-isopropylmalate = (2S)-2-isopropylmalate [RHEA:32287]
Step 3 of 4: 3-isopropylmalate dehydrogenase (EC 1.1.1.85). Genes: leuB (HUE87_06315, A0A7S7M2F1)
  (2R,3S)-3-isopropylmalate + NAD(+) = 4-methyl-2-oxopentanoate + CO2 + NADH [RHEA:32271]
Step 4 of 4: branched-chain-amino-acid transaminase (EC 2.6.1.42). Genes: ilvE (HUE87_11115, A0A7S7LZN6)
  L-leucine + 2-oxoglutarate = 4-methyl-2-oxopentanoate + L-glutamate [RHEA:18321]
  L-valine + 2-oxoglutarate = 3-methyl-2-oxobutanoate + L-glutamate [RHEA:24813]
  L-isoleucine + 2-oxoglutarate = (S)-3-methyl-2-oxopentanoate + L-glutamate [RHEA:24801]
